Gluconeogenesis in Magnetospirillum gryphiswaldense MSR-1

Class: Carbohydrate biosynthesis. Proteins placed by automatic annotation (unreviewed entries).

Member: phosphoenolpyruvate carboxykinase (GTP) (EC 4.1.1.32). Genes: pckG (MGMSRv2__1769, V6F0J5)
  oxaloacetate + GTP = phosphoenolpyruvate + GDP + CO2 [RHEA:10388]
Member: fructose-bisphosphatase (EC 3.1.3.11). Genes: fbp (MGMSRv2__1058, V6F1C8)
  beta-D-fructose 1,6-bisphosphate + H2O = beta-D-fructose 6-phosphate + phosphate [RHEA:11064]
Member: glucose-6-phosphate isomerase (EC 5.3.1.9). Genes: pgi (MGMSRv2__2845, V6F3E6)
  alpha-D-glucose 6-phosphate = beta-D-fructose 6-phosphate [RHEA:11816]
Member: triose-phosphate isomerase (EC 5.3.1.1). Genes: tpiA (MGMSRv2__0958, V6F100)
  D-glyceraldehyde 3-phosphate = dihydroxyacetone phosphate [RHEA:18585]
